One subsystem of Paraburkholderia_fungorum_MAG_02__testmultiplegenomes_RAST_fbamodel_SEED_model (TheMEMOLab/SalmonMicrobialGenomeAtlas_SMGA), a genome-scale metabolic model of Paraburkholderia fungorum: 6 reactions and 5 genes.
The model file names no subsystems; reactions are grouped by the subsystem or pathway that their identifiers have in BiGG, VMH, KEGG or MetaCyc, so a group may be only a fragment of its pathway.

1. sn-Glycero-3-phosphocholine glycerophosphohydrolase, EC 3.1.4.2, 3.1.4.46
   H2O + Glycerophosphocholine -> H+ + Glycerol-3-phosphate + Choline  (cytosol_0)
   Genes: Paraburkholderia_fungorum_MAG_02__testmultiplegenomes.RAST.CDS.8626

2. sn-Glycerol-3-phosphate:NADP+ 2-oxidoreductase, EC 1.1.1.94
   NADP + Glycerol-3-phosphate <-> NADPH + H+ + Glycerone-phosphate  (cytosol_0)
   Genes: Paraburkholderia_fungorum_MAG_02__testmultiplegenomes.RAST.CDS.8599

3. sn-Glycerol-3-phosphate:NAD+ 2-oxidoreductase, EC 1.1.1.8, 1.1.1.94
   NAD + Glycerol-3-phosphate <-> NADH + H+ + Glycerone-phosphate  (cytosol_0)
   Genes: Paraburkholderia_fungorum_MAG_02__testmultiplegenomes.RAST.CDS.8599

4. sn-Glycerol-3-phosphate:(acceptor) 2-oxidoreductase, EC 1.1.5.3, 1.1.99.5
   FAD + H+ + Glycerol-3-phosphate <-> Glycerone-phosphate + FADH2  (cytosol_0)
   Genes: Paraburkholderia_fungorum_MAG_02__testmultiplegenomes.RAST.CDS.7890

5. sn-Glycero-3-phosphoethanolamine glycerophosphohydrolase, EC 3.1.4.2, 3.1.4.46
   H2O + Glycerophosphoethanolamine -> H+ + Glycerol-3-phosphate + Aminoethanol  (cytosol_0)
   Genes: Paraburkholderia_fungorum_MAG_02__testmultiplegenomes.RAST.CDS.8626

6. ethanolamine ammonia lyase acetaldehyde forming, EC 4.3.1.7
   Aminoethanol -> NH3 + Acetaldehyde  (cytosol_0)
   Genes: Paraburkholderia_fungorum_MAG_02__testmultiplegenomes.RAST.CDS.1958 or Paraburkholderia_fungorum_MAG_02__testmultiplegenomes.RAST.CDS.1957

Genes: Paraburkholderia_fungorum_MAG_02__testmultiplegenomes.RAST.CDS.8599, Paraburkholderia_fungorum_MAG_02__testmultiplegenomes.RAST.CDS.7890, Paraburkholderia_fungorum_MAG_02__testmultiplegenomes.RAST.CDS.1958, Paraburkholderia_fungorum_MAG_02__testmultiplegenomes.RAST.CDS.1957, Paraburkholderia_fungorum_MAG_02__testmultiplegenomes.RAST.CDS.8626

Subsystem: Glycerophospholipid metabolism